A KEGG organism pathway
Organism: Blastochloris viridis (Prokaryotes > Bacteria > Alphaproteobacteria > Blastochloris)
Genes are placed on KEGG's reference pathway by orthology. The organism may not use every step.

Reactions
- L-Methionine => S-Adenosyl-L-methionine. Orthophosphate + Diphosphate + S-Adenosyl-L-methionine <=> ATP + L-Methionine + H2O (R00177, EC 2.5.1.6). Catalysed by S-adenosylmethionine synthetase: BVIR_622.
- cis-beta-D-Glucosyl-2-hydroxycinnamate => cis-2-Hydroxycinnamate. cis-beta-D-Glucosyl-2-hydroxycinnamate + H2O <=> cis-2-Hydroxycinnamate + D-Glucose (R04998, EC 3.2.1.21). Catalysed by beta-glucosidase: BVIR_24.
- 3-Dehydroshikimate => 3,5-Dehydroshikimate. 3-Dehydroshikimate + NADP+ <=> 3,5-Dehydroshikimate + NADPH + H+ (R12885, EC 1.1.1.25). Catalysed by shikimate dehydrogenase: BVIR_3285.

Name of this pathway: Biosynthesis of various plant secondary metabolites - Blastochloris viridis
KEGG pathway bvr00999
Class: Metabolism > Biosynthesis of other secondary metabolites
